Malonyl-CoA biosynthesis in Erythranthe guttata

Class: Lipid metabolism. Proteins placed by automatic annotation (unreviewed entries).

Sub-pathway: malonyl-CoA from acetyl-CoA
Step 1 of 1: biotin carboxylase (EC 6.3.4.14). Genes: MIMGU_mgv1a004277mg (A0A022R4R3)
  N(6)-biotinyl-L-lysyl-[protein] + hydrogencarbonate + ATP = N(6)-carboxybiotinyl-L-lysyl-[protein] + ADP + phosphate + H(+) [RHEA:13501]
Step 1 of 1: biotin carboxylase (EC 6.3.4.14); acetyl-CoA carboxylase (EC 6.4.1.2). Genes: MIMGU_mgv1a000033mg (A0A022RSR6)
  N(6)-biotinyl-L-lysyl-[protein] + hydrogencarbonate + ATP = N(6)-carboxybiotinyl-L-lysyl-[protein] + ADP + phosphate + H(+) [RHEA:13501]
  hydrogencarbonate + acetyl-CoA + ATP = malonyl-CoA + ADP + phosphate + H(+) [RHEA:11308]
Step 1 of 1: acetyl-CoA carboxytransferase (EC 2.1.3.15). Genes: MIMGU_mgv1a022277mg (A0A022QFK3), MIMGU_mgv1a001204mg (A0A022QJF7), MIMGU_mgv1a001861mg (A0A022RSB8)
  N(6)-carboxybiotinyl-L-lysyl-[protein] + acetyl-CoA = N(6)-biotinyl-L-lysyl-[protein] + malonyl-CoA [RHEA:54728]

Not placed at a step:
Other members. Genes: MIMGU_mgv1a009649mg (A0A022QVJ5)
